Heme biosynthesis in Paroceanicella profunda D4M1

Genome GCF_005887635.2 (Alphaproteobacteria); 11 of 14 orthologous groups present.

- GlnS, Glutamyl-tRNA synthetase (COG0008; EC 6.1.1.17): FDP22_RS12950 (WP_138574235.1, 304 aa), FDP22_RS13720 (WP_138574493.1, 471 aa), FDP22_RS15520 (WP_138575032.1, 451 aa)
- HemB, Delta-aminolevulinic acid dehydratase (porphobilinogen synthase) (COG0113; EC 4.2.1.24): FDP22_RS14810 (WP_138578247.1, 335 aa)
- HemC, Porphobilinogen deaminase (COG0181; EC 2.5.1.61): FDP22_RS06475 (WP_138577739.1, 310 aa)
- HemD, Uroporphyrinogen-III synthase (COG1587; EC 4.2.1.75): FDP22_RS06480 (WP_138577737.1, 247 aa)
- HemE, Uroporphyrinogen-III decarboxylase (COG0407; EC 4.1.1.37): FDP22_RS06175 (WP_138577845.1, 343 aa)
- HemF, Coproporphyrinogen III oxidase, oxygen-dependent (COG0408; EC 1.3.3.3): FDP22_RS11360 (WP_138573029.1, 296 aa)
- HemN, Coproporphyrinogen III oxidase, SAM-dependent (COG0635; EC 1.3.98.3): FDP22_RS05640 (WP_138575709.1, 385 aa), FDP22_RS08085 (WP_138572204.1, 451 aa)
- HemY, Protoporphyrinogen IX oxidase (COG1232; EC 1.3.3.4): FDP22_RS22775 (WP_239032040.1, 454 aa), FDP22_RS22910 (WP_138578708.1, 449 aa)
- HemJ, Protoporphyrinogen oxidase HemJ (COG1981; EC 1.3.99.-): FDP22_RS05600 (WP_138575704.1, 152 aa), FDP22_RS13845 (WP_138574534.1, 134 aa)
- HemH, Protoheme ferro-lyase (ferrochelatase) (COG0276; EC 4.99.1.1): FDP22_RS09765 (WP_138571915.1, 361 aa)
- CysG2, Siroheme synthase (precorrin-2 oxidase/ferrochelatase domain) (COG1648; EC 1.3.1.76): FDP22_RS03575 (WP_138577443.1, 321 aa)
Not found in this genome: HemA (COG0373), HemL (COG0001), FldA (COG0716)
